Histidine metabolism - Ligilactobacillus ruminis
KEGG pathway lrm00340
Organism: Ligilactobacillus ruminis (Prokaryotes > Bacteria > Bacilli > Ligilactobacillus)
Genes are placed on KEGG's reference pathway by orthology. The organism may not use every step.
Class: Metabolism > Amino acid metabolism

Histidine biosynthesis, PRPP => histidine (module M00026, complete in this genome):
1. 5-Phospho-alpha-D-ribose 1-diphosphate <=> 1-(5-Phospho-D-ribosyl)-ATP. 1-(5-Phospho-D-ribosyl)-ATP + Diphosphate <=> ATP + 5-Phospho-alpha-D-ribose 1-diphosphate (R01071, EC 2.4.2.17). Catalysed by ATP phosphoribosyltransferase: hisG (LRC_06610); ATP phosphoribosyltransferase regulatory subunit: hisS (LRC_06600).
2. 1-(5-Phospho-D-ribosyl)-ATP => Phosphoribosyl-AMP. 1-(5-Phospho-D-ribosyl)-ATP + H2O <=> Phosphoribosyl-AMP + Diphosphate (R04035, EC 3.6.1.31). Catalysed by phosphoribosyl-ATP pyrophosphohydrolase: hisI (LRC_06680).
3. Phosphoribosyl-AMP => 5-(5-Phospho-D-ribosylaminoformimino)-1-(5-phosphoribosyl)-imidazole-4-carboxamide. Phosphoribosyl-AMP + H2O <=> 5-(5-Phospho-D-ribosylaminoformimino)-1-(5-phosphoribosyl)-imidazole-4-carboxamide (R04037, EC 3.5.4.19). Catalysed by phosphoribosyl-AMP cyclohydrolase: hisL (LRC_06670).
4. 5-(5-Phospho-D-ribosylaminoformimino)-1-(5-phosphoribosyl)-imidazole-4-carboxamide <=> N-(5'-Phospho-D-1'-ribulosylformimino)-5-amino-1-(5''-phospho-D-ribosyl)-4-imidazolecarboxamide (R04640, EC 5.3.1.16). Catalysed by phosphoribosylformimino-5-aminoimidazole carboxamide ribotide isomerase: hisA (LRC_06650).
5. N-(5'-Phospho-D-1'-ribulosylformimino)-5-amino-1-(5''-phospho-D-ribosyl)-4-imidazolecarboxamide => D-erythro-1-(Imidazol-4-yl)glycerol 3-phosphate. N-(5'-Phospho-D-1'-ribulosylformimino)-5-amino-1-(5''-phospho-D-ribosyl)-4-imidazolecarboxamide + L-Glutamine <=> D-erythro-1-(Imidazol-4-yl)glycerol 3-phosphate + 1-(5'-Phosphoribosyl)-5-amino-4-imidazolecarboxamide + L-Glutamate (R04558, EC 4.3.2.10). Catalysed by imidazole glycerol-phosphate synthase subunit HisF: hisF (LRC_06660); imidazole glycerol-phosphate synthase subunit HisH: hisH (LRC_06640).
6. D-erythro-1-(Imidazol-4-yl)glycerol 3-phosphate => 3-(Imidazol-4-yl)-2-oxopropyl phosphate. D-erythro-1-(Imidazol-4-yl)glycerol 3-phosphate <=> 3-(Imidazol-4-yl)-2-oxopropyl phosphate + H2O (R03457, EC 4.2.1.19). Catalysed by imidazoleglycerol-phosphate dehydratase: hisB (LRC_06630).
7. 3-(Imidazol-4-yl)-2-oxopropyl phosphate <=> L-Histidinol phosphate. L-Histidinol phosphate + 2-Oxoglutarate <=> 3-(Imidazol-4-yl)-2-oxopropyl phosphate + L-Glutamate (R03243, EC 2.6.1.9). Catalysed by histidinol-phosphate aminotransferase: hisC (LRC_06690).
8. L-Histidinol phosphate => L-Histidinol. L-Histidinol phosphate + H2O <=> L-Histidinol + Orthophosphate (R03013, EC 3.1.3.15). Catalysed by histidinol-phosphatase (PHP family): hisK (LRC_06590).
9. L-Histidinol => L-Histidinal. L-Histidinol + NAD+ <=> L-Histidinal + NADH + H+ (R03012, EC 1.1.1.23). Catalysed by histidinol dehydrogenase: hisD (LRC_06620).
10. L-Histidinal => L-Histidine. L-Histidinal + H2O + NAD+ <=> L-Histidine + NADH + H+ (R01163, EC 1.1.1.23). Catalysed by histidinol dehydrogenase: hisD.

Modules complete in this genome:
Histidine biosynthesis, PRPP => histidine (M00026)
